Oxidative phosphorylation in Rhodobacter ferrooxidans

Class: Energy metabolism. Proteins placed by automatic annotation (unreviewed entries).

Member: cytochrome-c oxidase (EC 7.1.1.9). Genes: Rsw2DRAFT_0207 (C8RWM9)
  4 Fe(II)-[cytochrome c] + O2 + 8 H(+)(in) = 4 Fe(III)-[cytochrome c] + 2 H2O + 4 H(+)(out) [RHEA:11436]
Other members. Genes: Rsw2DRAFT_0204 (C8RWM6)
